Aromatic Compounds Degradation, B Ketoadipate pathway in Halomonas saccharevitans CGMCC 1 6493
Subsystem of EMBL GEMs Halomonas saccharevitans CGMCC 1 6493, a genome-scale metabolic model of Halomonas saccharevitans CGMCC 1 6493. It holds 6 reactions and 1 gene.
The model file names no subsystems; reactions are grouped by the subsystem or pathway that their identifiers have in BiGG, VMH, KEGG or MetaCyc, so a group may be only a fragment of its pathway.

1. 4 hydroxybenzoate NADPHoxygen oxidoreductase  3 hydroxylating (4HBHYOX), EC 1.14.13.33
   4-Hydroxybenzoate + H+ + Nicotinamide adenine dinucleotide phosphate - reduced + O2 -> H2O + Nicotinamide adenine dinucleotide phosphate + 3,4-Dihydroxybenzoate  (cytosol)

2. Protocatechuate 3 4 dioxygenase (PCADYOX), EC 1.13.11.3
   O2 + 3,4-Dihydroxybenzoate -> 2 H+ + Cis,cis-Butadiene-1,2,4-tricarboxylate  (cytosol)

3. MUCCY kt (MUCCY_kt), EC 5.5.1.2
   H+ + Cis,cis-Butadiene-1,2,4-tricarboxylate -> 4-Carboxymuconolactone  (cytosol)

4. 4CMLCL kt (4CMLCL_kt), EC 4.1.1.44
   H+ + 4-Carboxymuconolactone -> CO2 + 5-Oxo-4,5-dihydrofuran-2-acetate  (cytosol)

5. 3-oxoadipate enol-lactone hydrolase (OXOAEL), EC 3.1.1.24
   H2O + 5-Oxo-4,5-dihydrofuran-2-acetate -> H+ + 3-Oxoadipate  (cytosol)
   Genes: WP_089848996.1

6. 3-oxoadipate CoA-transferase (3OADPCOAT), EC 2.8.3.6
   Succinyl-CoA + 3-Oxoadipate -> 3-Oxoadipyl-CoA + Succinate  (cytosol)